Organism: Corynebacterium auriscanis. Proteins placed by automatic annotation (unreviewed entries).

Member: 3-hydroxyacyl-CoA dehydrogenase (EC 1.1.1.35). Genes: MA47_05635 (A0A0A2DL67)
  a (3S)-3-hydroxyacyl-CoA + NAD(+) = a 3-oxoacyl-CoA + NADH + H(+) [RHEA:22432]

Pathway: fatty acid beta-oxidation (lipid metabolism) in Corynebacterium auriscanis.
